A KEGG organism pathway
Organism: Permianibacter aggregans (Prokaryotes > Bacteria > other Gammaproteobacteria > Permianibacter)
Derived from the reference map by orthology, which does not show that the pathway is active here.

Genes
* E2H98_01230: hypothetical protein [K01897; EC 6.2.1.3]
* E2H98_02970: long-chain-fatty-acid--CoA ligase [K01897; EC 6.2.1.3]
* nudC (E2H98_03535): NAD(+) diphosphatase [K03426; EC 3.6.1.22]
* E2H98_02575: FAD-binding oxidoreductase [K00803; EC 2.5.1.26]
* E2H98_01980: NADP-dependent isocitrate dehydrogenase [K00031; EC 1.1.1.42]
* E2H98_18795: hydroxymethylglutaryl-CoA lyase [K01640; EC 4.1.3.4]
* E2H98_15745: superoxide dismutase [Fe] [K04564; EC 1.15.1.1]

Name of this pathway: Peroxisome - Permianibacter aggregans
KEGG pathway pagr04146
Class: Cellular Processes > Transport and catabolism
